DNA replication in Adineta steineri

Class: Genetic information processing. Proteins placed by automatic annotation (unreviewed entries).

Member: ribonucleoside-diphosphate reductase (EC 1.17.4.1). Genes: QVE165_LOCUS1617 (A0A813PI53), QVE165_LOCUS5900 (A0A813UXY1)
  a 2'-deoxyribonucleoside 5'-diphosphate + [thioredoxin]-disulfide + H2O = a ribonucleoside 5'-diphosphate + [thioredoxin]-dithiol [RHEA:23252]
